Acylcarnitine 3-Methyldecanoylcarnitine (SMP0123594, PW125050)

Organism: Homo sapiens
Category: Metabolic

Description:
3-Methyldecanoylcarnitine is an acylcarnitine. The general role of acylcarnitines is to transport acyl-groups, organic acids and fatty acids, from the cytoplasm into the mitochondria so that they can be broken down to produce energy. As part of this process, 3-methyldecanoic acid is first transported into the cell via the long-chain fatty acid transport protein 1 (FATP1). Once inside the cell it undergoes a reaction to form an acyl-CoA derivative called 3-methyldecanoyl-CoA. This reaction is facilitated by the long-chain fatty-acid CoA ligase 1 protein, which adds a CoA moiety to appropriate acyl groups. Many acyl-CoA groups will then further react with other zwitterionic compounds such as carnitine (to form acylcarnitines) and amino acids (to form acyl amides). The carnitine needed to form acylcarnitines inside the cell is transported into the cell by the organic cation/carnitine transporter 2. In forming an acylcarnitine derivative, 3-methyldecanoyl-CoA reacts with L-carnitine to form 3-methyldecanoylcarnitine. This reaction is catalyzed by carnitine O-palmitoyltransferase. This enzyme resides in the mitochondrial outer membrane. While this reaction takes place, the 3-methyldecanoylcarnitine is moved into the mitochondrial intermembrane space. Following the reaction, the newly synthesized acylcarnitine is transported into the mitochondrial matrix by a mitochondrial carnitine/acylcarnitine carrier protein found in the mitochondrial inner membrane. Once in the matrix, 3-methyldecanoylcarnitine can react with the carnitine O-palmitoyltransferase 2 enzyme found in the mitochondrial inner membrane to once again form 3-methyldecanoyl-CoA and L-carnitine. 3-Methyldecanoyl-CoA then enters into the mitochondrial beta-oxidation pathway to form aceytl-CoA. Acetyl-CoA can go on to enter the TCA cycle, or it can react with L-carnitine to form L-acetylcarnitine in a reaction catalyzed by Carnitine O-acetyltransferase. This reaction can occur in both directions, and L-acetylcarnitine and CoA can react to form acetyl-CoA and L-carnitine in certain circumstances. Finally, acetyl-CoA in the cytosol can be catalyzed by acetyl-CoA carboxylase 1 to form malonyl-CoA, which inhibits the action of carnitine O-palmitoyltransferase 1, thereby preventing 3-methyldecanoylcarnitine from forming and thereby preventing it from being transported into the mitochondria.

Reactions among these elements:
1. Malonyl-CoA => Acetyl-CoA + Carbon dioxide; catalysed by Malonyl-CoA decarboxylase, mitochondrial (MLYCD)
2. Acetyl-CoA + L-Carnitine <=> L-Acetylcarnitine + Coenzyme A; catalysed by Carnitine O-acetyltransferase (CRAT)
3. L-Acetylcarnitine + L-Carnitine => Acetyl-CoA + Coenzyme A; catalysed by Carnitine O-acetyltransferase (CRAT)
4. Acetyl-CoA => Malonyl-CoA; catalysed by Acetyl-CoA carboxylase 1 (ACACA)

Proteins:
Carnitine O-palmitoyltransferase 1, liver isoform (CPT1A, P50416); Long-chain fatty acid transport protein 1 (SLC27A1, Q6PCB7); Mitochondrial carnitine/acylcarnitine carrier protein (SLC25A20, O43772); Long-chain-fatty-acid--CoA ligase 1 (ACSL1, P33121); Acetyl-CoA carboxylase 1 (ACACA, Q13085); Malonyl-CoA decarboxylase, mitochondrial (MLYCD, O95822); Carnitine O-palmitoyltransferase 2, mitochondrial (CPT2, P23786); Carnitine O-acetyltransferase (CRAT, P43155); Transporter

Genes in the diagram:
SLC22A5

Compounds and other labels in the diagram:
Acetyl-CoA; Adenosine monophosphate; Adenosine triphosphate; Biotin; Carbon dioxide; Coenzyme A; Fatty Acids; L-Acetylcarnitine; L-Carnitine; Magnesium; Malonyl-CoA; Manganese; Pyrophosphate

References:
PMID 1607358, PMID 8584017, PMID 14702039, PMID 12189492, PMID 7892212